Organism: Eragrostis curvula
Source: MapMan bin assignment (PLAZA 5.0)

Genes assigned to this bin (8):
EJB05_10480, EJB05_30590, EJB05_30613, EJB05_30614, EJB05_31399, EJB05_32105, EJB05_33570, EJB05_40079

MapMan bin: Protein translocation > nucleus > nucleocytoplasmic transport > cargo receptor activities > import karyopherin (IMPA)
Identifier: 23.5.1.2.1
Parent bin: Protein translocation > nucleus > nucleocytoplasmic transport > cargo receptor activities
